Organism: Candidatus Riesia pediculischaeffi. Proteins placed by automatic annotation (unreviewed entries).

Other members. Genes: acpP (AOQ87_00905, A0A1V0HKK9)

Pathway: KDO(2)-lipid A biosynthesis (glycolipid biosynthesis) in Candidatus Riesia pediculischaeffi.
